Lipopolysaccharide biosynthesis in Celeribacter neptunius

Class: Bacterial outer membrane biogenesis. Proteins placed by automatic annotation (unreviewed entries).

Member: 3-deoxy-8-phosphooctulonate synthase (EC 2.5.1.55). Genes: kdsA (SAMN04487991_0681, A0A1I3KG76)
  D-arabinose 5-phosphate + phosphoenolpyruvate + H2O = 3-deoxy-alpha-D-manno-2-octulosonate-8-phosphate + phosphate [RHEA:14053]
